One subsystem of allMatrix (Yeast-Species-GEMs, otherchanges), a genome-scale metabolic model of Saccharomyces cerevisiae S288C: 24 reactions and 2 genes.

reaction | equation | compartment | EC | gene rule | PMID
PI 4-P 5-kinase (1-16:0, 2-16:1), nucleus | ATP + 1-phosphatidyl-1D-myo-inositol 4-phosphate (1-16:0, 2-16:1) => ADP + H+ + 1-phosphatidyl-1D-myo-inositol 4,5-bisphosphate (1-16:0, 2-16:1) | nucleus | 2.7.1.68 | MSS4 [YDR208W] | -
PI 4-P 5-kinase (1-16:1, 2-16:1), nucleus | ATP + 1-phosphatidyl-1D-myo-inositol 4-phosphate (1-16:1, 2-16:1) => ADP + H+ + 1-phosphatidyl-1D-myo-inositol 4,5-bisphosphate (1-16:1, 2-16:1) | nucleus | 2.7.1.68 | MSS4 [YDR208W] | -
PI 4-P 5-kinase (1-18:0, 2-16:1), nucleus | ATP + 1-phosphatidyl-1D-myo-inositol 4-phosphate (1-18:0, 2-16:1) => ADP + H+ + 1-phosphatidyl-1D-myo-inositol 4,5-bisphosphate (1-18:0, 2-16:1) | nucleus | 2.7.1.68 | MSS4 [YDR208W] | -
PI 4-P 5-kinase (1-18:1, 2-16:1), nucleus | ATP + 1-phosphatidyl-1D-myo-inositol 4-phosphate (1-18:1, 2-16:1) => ADP + H+ + 1-phosphatidyl-1D-myo-inositol 4,5-bisphosphate (1-18:1, 2-16:1) | nucleus | 2.7.1.68 | MSS4 [YDR208W] | -
PI 4-P 5-kinase (1-16:0, 2-18:1), nucleus | ATP + 1-phosphatidyl-1D-myo-inositol 4-phosphate (1-16:0, 2-18:1) => ADP + H+ + 1-phosphatidyl-1D-myo-inositol 4,5-bisphosphate (1-16:0, 2-18:1) | nucleus | 2.7.1.68 | MSS4 [YDR208W] | -
PI 4-P 5-kinase (1-16:1, 2-18:1), nucleus | ATP + 1-phosphatidyl-1D-myo-inositol 4-phosphate (1-16:1, 2-18:1) => ADP + H+ + 1-phosphatidyl-1D-myo-inositol 4,5-bisphosphate (1-16:1, 2-18:1) | nucleus | 2.7.1.68 | MSS4 [YDR208W] | -
PI 4-P 5-kinase (1-18:0, 2-18:1), nucleus | ATP + 1-phosphatidyl-1D-myo-inositol 4-phosphate (1-18:0, 2-18:1) => ADP + H+ + 1-phosphatidyl-1D-myo-inositol 4,5-bisphosphate (1-18:0, 2-18:1) | nucleus | 2.7.1.68 | MSS4 [YDR208W] | -
PI 4-P 5-kinase (1-18:1, 2-18:1), nucleus | ATP + 1-phosphatidyl-1D-myo-inositol 4-phosphate (1-18:1, 2-18:1) => ADP + H+ + 1-phosphatidyl-1D-myo-inositol 4,5-bisphosphate (1-18:1, 2-18:1) | nucleus | 2.7.1.68 | MSS4 [YDR208W] | -
PI 4-P 5-kinase (1-16:0, 2-16:1), cell envelope | ATP + 1-phosphatidyl-1D-myo-inositol 4-phosphate (1-16:0, 2-16:1) => H+ + ADP + 1-phosphatidyl-1D-myo-inositol 4,5-bisphosphate (1-16:0, 2-16:1) | cell envelope | 2.7.1.68 | MSS4 [YDR208W] | -
PI 4-P 5-kinase (1-16:1, 2-16:1), cell envelope | ATP + 1-phosphatidyl-1D-myo-inositol 4-phosphate (1-16:1, 2-16:1) => H+ + ADP + 1-phosphatidyl-1D-myo-inositol 4,5-bisphosphate (1-16:1, 2-16:1) | cell envelope | 2.7.1.68 | MSS4 [YDR208W] | -
PI 4-P 5-kinase (1-18:0, 2-16:1), cell envelope | ATP + 1-phosphatidyl-1D-myo-inositol 4-phosphate (1-18:0, 2-16:1) => H+ + ADP + 1-phosphatidyl-1D-myo-inositol 4,5-bisphosphate (1-18:0, 2-16:1) | cell envelope | 2.7.1.68 | MSS4 [YDR208W] | -
PI 4-P 5-kinase (1-18:1, 2-16:1), cell envelope | ATP + 1-phosphatidyl-1D-myo-inositol 4-phosphate (1-18:1, 2-16:1) => H+ + ADP + 1-phosphatidyl-1D-myo-inositol 4,5-bisphosphate (1-18:1, 2-16:1) | cell envelope | 2.7.1.68 | MSS4 [YDR208W] | -
PI 4-P 5-kinase (1-16:0, 2-18:1), cell envelope | ATP + 1-phosphatidyl-1D-myo-inositol 4-phosphate (1-16:0, 2-18:1) => H+ + ADP + 1-phosphatidyl-1D-myo-inositol 4,5-bisphosphate (1-16:0, 2-18:1) | cell envelope | 2.7.1.68 | MSS4 [YDR208W] | -
PI 4-P 5-kinase (1-16:1, 2-18:1), cell envelope | ATP + 1-phosphatidyl-1D-myo-inositol 4-phosphate (1-16:1, 2-18:1) => H+ + ADP + 1-phosphatidyl-1D-myo-inositol 4,5-bisphosphate (1-16:1, 2-18:1) | cell envelope | 2.7.1.68 | MSS4 [YDR208W] | -
PI 4-P 5-kinase (1-18:0, 2-18:1), cell envelope | ATP + 1-phosphatidyl-1D-myo-inositol 4-phosphate (1-18:0, 2-18:1) => H+ + ADP + 1-phosphatidyl-1D-myo-inositol 4,5-bisphosphate (1-18:0, 2-18:1) | cell envelope | 2.7.1.68 | MSS4 [YDR208W] | -
PI 4-P 5-kinase (1-18:1, 2-18:1), cell envelope | ATP + 1-phosphatidyl-1D-myo-inositol 4-phosphate (1-18:1, 2-18:1) => H+ + ADP + 1-phosphatidyl-1D-myo-inositol 4,5-bisphosphate (1-18:1, 2-18:1) | cell envelope | 2.7.1.68 | MSS4 [YDR208W] | -
PC phospholipase D (1-16:0, 2-16:1), cell envelope | phosphatidylcholine (1-16:0, 2-16:1) + H2O => choline + H+ + phosphatidate (1-16:0, 2-16:1) | cell envelope | 3.1.4.4 | SPO14 [YKR031C] | -
PC phospholipase D (1-16:1, 2-16:1), cell envelope | H2O + phosphatidylcholine (1-16:1, 2-16:1) => choline + H+ + phosphatidate (1-16:1, 2-16:1) | cell envelope | 3.1.4.4 | SPO14 [YKR031C] | -
PC phospholipase D (1-18:0, 2-16:1), cell envelope | H2O + phosphatidylcholine (1-18:0, 2-16:1) => choline + H+ + phosphatidate (1-18:0, 2-16:1) | cell envelope | 3.1.4.4 | SPO14 [YKR031C] | -
PC phospholipase D (1-18:1, 2-16:1), cell envelope | H2O + phosphatidylcholine (1-18:1, 2-16:1) => choline + H+ + phosphatidate (1-18:1, 2-16:1) | cell envelope | 3.1.4.4 | SPO14 [YKR031C] | -
PC phospholipase D (1-16:0, 2-18:1), cell envelope | H2O + phosphatidylcholine (1-16:0, 2-18:1) => choline + H+ + phosphatidate (1-16:0, 2-18:1) | cell envelope | 3.1.4.4 | SPO14 [YKR031C] | -
PC phospholipase D (1-16:1, 2-18:1), cell envelope | H2O + phosphatidylcholine (1-16:1, 2-18:1) => choline + H+ + phosphatidate (1-16:1, 2-18:1) | cell envelope | 3.1.4.4 | SPO14 [YKR031C] | -
PC phospholipase D (1-18:0, 2-18:1), cell envelope | H2O + phosphatidylcholine (1-18:0, 2-18:1) => choline + H+ + phosphatidate (1-18:0, 2-18:1) | cell envelope | 3.1.4.4 | SPO14 [YKR031C] | -
PC phospholipase D (1-18:1, 2-18:1), cell envelope | H2O + phosphatidylcholine (1-18:1, 2-18:1) => choline + H+ + phosphatidate (1-18:1, 2-18:1) | cell envelope | 3.1.4.4 | SPO14 [YKR031C] | -

Genes: MSS4, SPO14

Subsystem: Endocytosis